Glycolysis / Gluconeogenesis - Bartonella apis
KEGG pathway bapi00010
Organism: Bartonella apis (Prokaryotes > Bacteria > Alphaproteobacteria > Bartonella)
Genes are placed on KEGG's reference pathway by orthology. The organism may not use every step.
Class: Metabolism > Carbohydrate metabolism

Glycolysis is the process of converting glucose into pyruvate and generating small amounts of ATP (energy) and NADH (reducing power). It is a central pathway that produces important precursor metabolites: six-carbon compounds of glucose-6P and fructose-6P and three-carbon compounds of glycerone-P, glyceraldehyde-3P, glycerate-3P, phosphoenolpyruvate, and pyruvate. Acetyl-CoA, another important precursor metabolite, is produced by oxidative decarboxylation of pyruvate. When the enzyme genes of this pathway are examined in completely sequenced genomes, the reaction steps of three-carbon compounds from glycerone-P to pyruvate form a conserved core module, which is found in almost all organisms and which sometimes contains operon structures in bacterial genomes. Gluconeogenesis is a synthesis pathway of glucose from noncarbohydrate precursors. It is essentially a reversal of glycolysis with minor variations of alternative paths.

Glycolysis (Embden-Meyerhof pathway), glucose => pyruvate (module M00001, complete in this genome)
Step 1: alpha-D-Glucose => alpha-D-Glucose 6-phosphate. ATP + alpha-D-Glucose <=> ADP + alpha-D-Glucose 6-phosphate (R01786, EC 2.7.1.2). Catalysed by glucokinase: BBC0122_018270.
Step 2: alpha-D-Glucose 6-phosphate <=> D-Fructose 6-phosphate (R13199, EC 5.3.1.9). Catalysed by glucose-6-phosphate isomerase: BBC0122_016950.
Step 3: D-Fructose 6-phosphate => D-Fructose 1,6-bisphosphate. ATP + D-Fructose 6-phosphate <=> ADP + D-Fructose 1,6-bisphosphate (R00756, EC 2.7.1.11). Catalysed by 6-phosphofructokinase 2: BBC0122_011890.
Step 4: D-Fructose 1,6-bisphosphate <=> Glycerone phosphate + D-Glyceraldehyde 3-phosphate (R01068, EC 4.1.2.13). Catalysed by fructose-bisphosphate aldolase, class I: BBC0122_022770.
Step 5: Glycerone phosphate <=> D-Glyceraldehyde 3-phosphate. D-Glyceraldehyde 3-phosphate <=> Glycerone phosphate (R01015, EC 5.3.1.1). Catalysed by triosephosphate isomerase (TIM): BBC0122_009200.
Step 6: D-Glyceraldehyde 3-phosphate <=> 3-Phospho-D-glyceroyl phosphate. D-Glyceraldehyde 3-phosphate + Orthophosphate + NAD+ <=> 3-Phospho-D-glyceroyl phosphate + NADH + H+ (R01061, EC 1.2.1.12). Catalysed by glyceraldehyde 3-phosphate dehydrogenase (phosphorylating): BBC0122_022790.
Step 7: 3-Phospho-D-glyceroyl phosphate <=> 3-Phospho-D-glycerate. ATP + 3-Phospho-D-glycerate <=> ADP + 3-Phospho-D-glyceroyl phosphate (R01512, EC 2.7.2.3). Catalysed by phosphoglycerate kinase: BBC0122_022780.
Step 8: 3-Phospho-D-glycerate <=> 2-Phospho-D-glycerate. 2-Phospho-D-glycerate <=> 3-Phospho-D-glycerate (R01518, EC 5.4.2.11). Catalysed by 2,3-bisphosphoglycerate-dependent phosphoglycerate mutase: BBC0122_018330.
Step 9: 2-Phospho-D-glycerate <=> Phosphoenolpyruvate. 2-Phospho-D-glycerate <=> Phosphoenolpyruvate + H2O (R00658, EC 4.2.1.11). Catalysed by enolase 1/2/3: BBC0122_009250.
Step 10: Phosphoenolpyruvate => Pyruvate. ATP + Pyruvate <=> ADP + Phosphoenolpyruvate (R00200, EC 2.7.1.40). Catalysed by pyruvate kinase: BBC0122_022830.

Gluconeogenesis, oxaloacetate => fructose-6P (module M00003, complete in this genome)
Step 1: Oxaloacetate => Phosphoenolpyruvate. ATP + Oxaloacetate <=> ADP + Phosphoenolpyruvate + CO2 (R00341, EC 4.1.1.49). Catalysed by phosphoenolpyruvate carboxykinase (ATP): BBC0122_001540.
Step 2: Phosphoenolpyruvate <=> 2-Phospho-D-glycerate. Reaction R00658 (BBC0122_009250), as in step 9 of module M00001.
Step 3: 2-Phospho-D-glycerate <=> 3-Phospho-D-glycerate. Reaction R01518 (BBC0122_018330), as in step 8 of module M00001.
Step 4: 3-Phospho-D-glycerate <=> 3-Phospho-D-glyceroyl phosphate. Reaction R01512 (BBC0122_022780), as in step 7 of module M00001.
Step 5: 3-Phospho-D-glyceroyl phosphate <=> D-Glyceraldehyde 3-phosphate. Reaction R01061 (BBC0122_022790), as in step 6 of module M00001.
Step 6: D-Glyceraldehyde 3-phosphate <=> Glycerone phosphate. Reaction R01015 (BBC0122_009200), as in step 5 of module M00001.
Step 7: Glycerone phosphate + D-Glyceraldehyde 3-phosphate <=> D-Fructose 1,6-bisphosphate. Reaction R01068 (BBC0122_022770), as in step 4 of module M00001.
Step 8: D-Fructose 1,6-bisphosphate => D-Fructose 6-phosphate. D-Fructose 1,6-bisphosphate + H2O <=> D-Fructose 6-phosphate + Orthophosphate (R00762, EC 3.1.3.11). Catalysed by fructose-1,6-bisphosphatase II / sedoheptulose-1,7-bisphosphatase: BBC0122_012310.

Pyruvate oxidation, pyruvate => acetyl-CoA (module M00307, complete in this genome)
Step 1: Pyruvate + Thiamin diphosphate => 2-(alpha-Hydroxyethyl)thiamine diphosphate. Pyruvate + Thiamin diphosphate <=> 2-(alpha-Hydroxyethyl)thiamine diphosphate + CO2 (R00014, EC 1.2.4.1). Catalysed by pyruvate dehydrogenase E1 component subunit alpha: BBC0122_009280; pyruvate dehydrogenase E1 component subunit beta: BBC0122_009290.
Step 2: 2-(alpha-Hydroxyethyl)thiamine diphosphate + Enzyme N6-(lipoyl)lysine <=> [Dihydrolipoyllysine-residue acetyltransferase] S-acetyldihydrolipoyllysine + Thiamin diphosphate (R03270, EC 1.2.4.1). Catalysed by pyruvate dehydrogenase E1 component subunit alpha: BBC0122_009280; pyruvate dehydrogenase E1 component subunit beta: BBC0122_009290.
Step 3: [Dihydrolipoyllysine-residue acetyltransferase] S-acetyldihydrolipoyllysine <=> Acetyl-CoA + Enzyme N6-(dihydrolipoyl)lysine. Acetyl-CoA + Enzyme N6-(dihydrolipoyl)lysine <=> CoA + [Dihydrolipoyllysine-residue acetyltransferase] S-acetyldihydrolipoyllysine (R02569, EC 2.3.1.12). Catalysed by pyruvate dehydrogenase E2 component (dihydrolipoyllysine-residue acetyltransferase): BBC0122_009300.
Alternative to steps 1-3: Pyruvate => Acetyl-CoA. Pyruvate + CoA + NAD+ <=> Acetyl-CoA + CO2 + NADH + H+ (R00209, EC 1.2.1.104). Catalysed by pyruvate dehydrogenase E1 component subunit alpha: BBC0122_009280; pyruvate dehydrogenase E1 component subunit beta: BBC0122_009290; dihydrolipoyl dehydrogenase: BBC0122_009320, BBC0122_024480; pyruvate dehydrogenase E2 component (dihydrolipoyllysine-residue acetyltransferase): BBC0122_009300.
Step 4: Enzyme N6-(dihydrolipoyl)lysine <=> Enzyme N6-(lipoyl)lysine. Enzyme N6-(dihydrolipoyl)lysine + NAD+ <=> Enzyme N6-(lipoyl)lysine + NADH + H+ (R07618, EC 1.8.1.4). Catalysed by dihydrolipoyl dehydrogenase: BBC0122_009320, BBC0122_024480.

Further reactions
beta-D-Glucose => beta-D-Glucose 6-phosphate. ATP + beta-D-Glucose <=> ADP + beta-D-Glucose 6-phosphate (R01600, EC 2.7.1.2). Catalysed by glucokinase: BBC0122_018270.
alpha-D-Glucose 6-phosphate <=> beta-D-Glucose 6-phosphate (R02739, EC 5.3.1.9). Catalysed by glucose-6-phosphate isomerase: BBC0122_016950.
alpha-D-Glucose 6-phosphate <=> beta-D-Fructose 6-phosphate (R02740, EC 5.3.1.9). Catalysed by glucose-6-phosphate isomerase: BBC0122_016950.
Pyruvate <=> Phosphoenolpyruvate. ATP + Pyruvate + Orthophosphate <=> AMP + Phosphoenolpyruvate + Diphosphate (R00206, EC 2.7.9.1). Catalysed by pyruvate, orthophosphate dikinase: BBC0122_007370.
Acetyl-CoA => Acetate. ATP + Acetate + CoA <=> ADP + Acetyl-CoA + Orthophosphate (R00229, EC 6.2.1.13). Catalysed by acetate---CoA ligase (ADP-forming): BBC0122_015000.
Acetate => Acetyl-CoA. ATP + Acetate + CoA <=> AMP + Diphosphate + Acetyl-CoA (R00235, EC 6.2.1.1). Catalysed by acetyl-CoA synthetase: BBC0122_023260.
Acetaldehyde <=> Acetate. Acetaldehyde + NAD+ + H2O <=> Acetate + NADH + H+ (R00710, EC 1.2.1.3). Catalysed by aldehyde dehydrogenase (NAD+): BBC0122_021570; alcohol / (R,R)-butanediol / aldehyde dehydrogenase: BBC0122_005930.
Ethanol <=> Acetaldehyde. Ethanol + NADP+ <=> Acetaldehyde + NADPH + H+ (R00746, EC 1.1.1.2). Catalysed by alcohol dehydrogenase (NADP+): BBC0122_017490.
Ethanol <=> Acetaldehyde. Ethanol + NAD+ <=> Acetaldehyde + NADH + H+ (R00754, EC 1.1.1.1). Catalysed by alcohol dehydrogenase, propanol-preferring: BBC0122_012100; alcohol / (R,R)-butanediol / aldehyde dehydrogenase: BBC0122_005930.
D-Glucose 1-phosphate <=> alpha-D-Glucose 6-phosphate (R00959, EC 5.4.2.2). Catalysed by phosphoglucomutase: BBC0122_004870.

Compounds on the reference map, across all species
Pyruvate; Acetyl-CoA; D-Glucose; Acetate; Oxaloacetate; Thiamin diphosphate; Phosphoenolpyruvate; Acetaldehyde; D-Fructose 6-phosphate; D-Glucose 1-phosphate; Glycerone phosphate; D-Glyceraldehyde 3-phosphate; (S)-Lactate; 3-Phospho-D-glycerate; beta-D-Glucose; 3-Phospho-D-glyceroyl phosphate; alpha-D-Glucose; D-Fructose 1,6-bisphosphate; Ethanol; 2-Phospho-D-glycerate; alpha-D-Glucose 6-phosphate; 2,3-Bisphospho-D-glycerate; beta-D-Glucose 6-phosphate; Salicin; 2-(alpha-Hydroxyethyl)thiamine diphosphate; Arbutin; Arbutin 6-phosphate; Salicin 6-phosphate; Enzyme N6-(lipoyl)lysine; Enzyme N6-(dihydrolipoyl)lysine; [Dihydrolipoyllysine-residue acetyltransferase] S-acetyldihydrolipoyllysine

Modules complete in this genome
Glycolysis, core module involving three-carbon compounds (M00002)
Gluconeogenesis, oxaloacetate => fructose-6P (M00003)
Glycolysis (Embden-Meyerhof pathway), glucose => pyruvate (M00001)
Pyruvate oxidation, pyruvate => acetyl-CoA (M00307)

Related pathways
Citrate cycle (TCA cycle); Pentose phosphate pathway; Starch and sucrose metabolism; Pyruvate metabolism; Propanoate metabolism; Carbon fixation by Calvin cycle
